1-deoxy-D-xylulose 5-phosphate biosynthesis in Candidatus Enterovibrio escicola

Class: Metabolic intermediate biosynthesis. Proteins placed by automatic annotation (unreviewed entries).

Sub-pathway: 1-deoxy-D-xylulose 5-phosphate from D-glyceraldehyde 3-phosphate and pyruvate
Step 1 of 1: 1-deoxy-D-xylulose-5-phosphate synthase (EC 2.2.1.7). Genes: dxs (BTN49_2977, A0A2A5SZZ8)
  D-glyceraldehyde 3-phosphate + pyruvate + H(+) = 1-deoxy-D-xylulose 5-phosphate + CO2 [RHEA:12605]
